Organism: Tripterygium wilfordii
Source: MapMan bin assignment (PLAZA 5.0)

Genes assigned to this bin (2):
- TWI31G0834
- TWI75G0742

MapMan bin: Solute transport > primary active transport > P-type ATPase superfamily > P5 family > P5-type cation-transporting ATPase (MIA)
Identifier: 24.1.2.5.1
Parent bin: Solute transport > primary active transport > P-type ATPase superfamily > P5 family
